Threonine and Lysine Metabolism in Opitutus terrae PB90 1
Subsystem of EMBL GEMs Opitutus terrae PB90 1, a genome-scale metabolic model of Opitutus terrae PB90 1. It holds 13 reactions and 14 genes.
The model file names no subsystems; reactions are grouped by the subsystem or pathway that their identifiers have in BiGG, VMH, KEGG or MetaCyc, so a group may be only a fragment of its pathway.

- L-Aspartate + ATP <=> 4-Phospho-L-aspartate + ADP in the cytosol. Aspartate kinase (EC 2.7.2.4), encoded by WP_012376325.1.
- L-Aspartate 4-semialdehyde + NADP+ + Phosphate <=> 4-Phospho-L-aspartate + H+ + NADPH in the cytosol. Aspartate-semialdehyde dehydrogenase (EC 1.2.1.11), encoded by WP_012376288.1.
- L-Allo-threonine + NADP+ <=> L-2-Amino-3-oxobutanoate + H+ + NADPH in the cytosol. L-allo-threonine dehydrogenase (EC 1.1.1.381), encoded by WP_012375459.1.
- L-Homoserine + NADP+ <=> L-Aspartate 4-semialdehyde + H+ + NADPH in the cytosol. Homoserine dehydrogenase (NADPH) (EC 1.1.1.3), encoded by WP_012375055.1.
- L-Aspartate 4-semialdehyde + Pyruvate => 2,3-Dihydrodipicolinate + H+ + 2 H2O in the cytosol. Dihydrodipicolinate synthase, encoded by WP_012376000.1.
- 2,3-Dihydrodipicolinate + H+ + NADPH => NADP+ + 2,3,4,5-Tetrahydrodipicolinate in the cytosol. Dihydrodipicolinate reductase (NADPH) (EC 1.3.1.26), encoded by WP_012375999.1.
- H2O + Succinyl-CoA + 2,3,4,5-Tetrahydrodipicolinate => CoA + N-Succinyl-2-L-amino-6-oxoheptanedioate in the cytosol. Tetrahydrodipicolinate succinylase (EC 2.3.1.117), encoded by WP_012376075.1.
- 2-Oxoglutarate + N-Succinyl-LL-2,6-diaminoheptanedioate <=> L-Glutamate + N-Succinyl-2-L-amino-6-oxoheptanedioate in the cytosol. Succinyldiaminopimelate transaminase (EC 2.6.1.17), encoded by WP_044891527.1.
- ATP + L-Homoserine => ADP + H+ + O-Phospho-L-homoserine in the cytosol. Homoserine kinase (EC 2.7.1.39), encoded by WP_012375536.1.
- H2O + O-Phospho-L-homoserine => Phosphate + L-Threonine in the cytosol. Threonine synthase (EC 4.2.3.1), encoded by WP_044892667.1.
- H2O + N-Succinyl-LL-2,6-diaminoheptanedioate => LL-2,6-Diaminoheptanedioate + Succinate in the cytosol. Succinyl-diaminopimelate desuccinylase (EC 3.5.1.18), encoded by WP_012373673.1 or WP_012374641.1.
- LL-2,6-Diaminoheptanedioate <=> Meso-2,6-Diaminoheptanedioate in the cytosol. Diaminopimelate epimerase (EC 5.1.1.7), encoded by WP_012376683.1.
- Meso-2,6-Diaminoheptanedioate + H+ => CO2 + L-Lysine in the cytosol. Diaminopimelate decarboxylase (EC 4.1.1.20), encoded by WP_012373493.1.